A KEGG organism pathway
Organism: Agrobacterium radiobacter (Prokaryotes > Bacteria > Alphaproteobacteria > Agrobacterium)
Genes are placed on KEGG's reference pathway by orthology. The organism may not use every step.
Only part of this genome's gene assignments is listed here.

[Reactions]
  Glycine <=> L-Serine. 5,10-Methylenetetrahydrofolate + Glycine + H2O <=> Tetrahydrofolate + L-Serine (R00945, EC 2.1.2.1). Catalysed by glycine hydroxymethyltransferase: glyA (ACN9MK_04420), glyA (ACN9MK_16530).

This pathway is Cyanoamino acid metabolism - Agrobacterium radiobacter.
KEGG pathway arai00460
Class: Metabolism > Metabolism of other amino acids
